Hippo signaling pathway - multiple species - Mus musculus (house mouse)
KEGG pathway mmu04392
Organism: Mus musculus (house mouse) (Eukaryotes > Animals > Mammals > Rodents)
Class: Environmental Information Processing > Signal transduction

Hippo signaling pathways control diverse aspects of cell proliferation, survival, and morphogenesis in eukaryotes. The core organization of these networks is conserved over a billion years of evolution, with related forms described in animals and fungi. In Drosophila and mammals, Hippo/MST co-operate with Mats/Mob1 and Salvador/WW45 to activate Warts/LATS, which negatively regulates Yorkie/YAP. Yorkie/YAP interact with Scalloped/TEAD to promote gene transcriptions and control organ size through the balance between cell proliferation and apoptosis. In C. elegans, WTS-1 YAP-1 EGL-44 axis is conserved and regulates thermotolerance and healthy lifespan. In S. cerevisiae, the LATS-related Dbf2 or Dbf20 kinase in complex with Mob1 controls mitotic exit and cytokinesis, and the Hippo/MST family of kinases, STE-20, modulates Tec1, the putative yeast TEAD ortholog.

## Interactions and regulation
  Dchs2/Dchs1 indirectly activates the complex of Wwc1 + Nf2 + Frmd6.
  Rassf1 activates Stk3.
  Stk3 activates Lats1/Lats2 and Mob1a/Mob1b by phosphorylation.
  Lats1/Lats2 inhibits Yap1/Wwtr1 by phosphorylation.
  Rassf6 inhibits Stk3.
  Fat4 indirectly activates the complex of Wwc1 + Nf2 + Frmd6.
  Csnk1e indirectly activates the complex of Wwc1 + Nf2 + Frmd6.
  Wwc1 indirectly activates the complex of Sav1 + Stk3.
  Rassf4/Rassf2 inhibits Stk3.
  Lats1/Lats2 inhibits Yap1 by phosphorylation.
  Wtip/Ajuba/Limd1 inhibits Sav1 and Lats1/Lats2.
  Yap1/Wwtr1 binds Tead1 group (Tead1, Tead2, Tead3, Tead4).
  Dchs2/Dchs1 indirectly activates the complex of Wwc1 + Nf2.
  Fat4 indirectly activates the complex of Wwc1 + Nf2.
  Csnk1e indirectly activates the complex of Wwc1 + Nf2.
  Wwc1 indirectly activates the complex of Sav1 + Stk3.
  Yap1 binds Tead1 group.
  Lats1/Lats2 inhibits Yap1.
  Pak1 indirectly activates Tead1 group.

## Genes
  Dchs2 (100534287): protocadherin-23 [K16507]
  Wtip (101543): Wilms tumor protein 1-interacting protein [K16682]
  Ajuba (16475): LIM domain-containing protein ajuba [K16682]
  Lats1 (16798): serine/threonine-protein kinase LATS1 [K08791; EC 2.7.11.1]
  Nf2 (18016): merlin isoform 2 [K16684]
  Pak1 (18479): serine/threonine-protein kinase PAK 1 isoform 2 [K04409; EC 2.7.11.1]
  Wwc1 (211652): protein KIBRA [K16685]
  Rassf4 (213391): ras association domain-containing protein 4 [K09851]
  Rassf2 (215653): ras association domain-containing protein 2 [K09851]
  Tead1 (21676): transcriptional enhancer factor TEF-1 isoform 3 [K09448]
  Tead2 (21677): transcriptional enhancer factor TEF-4 isoform a [K09448]
  Tead3 (21678): transcriptional enhancer factor TEF-5 isoform 2 [K09448]
  Tead4 (21679): transcriptional enhancer factor TEF-3 isoform a [K09448]
  Yap1 (22601): transcriptional coactivator YAP1 isoform 1 [K16687]
  Mob1a (232157): MOB kinase activator 1A isoform a [K06685]
  Dchs1 (233651): protocadherin-16 precursor [K16507]
  Csnk1e (27373): casein kinase I isoform epsilon isoform a [K08960; EC 2.7.11.1]
  Limd1 (29806): LIM domain-containing protein 1 isoform 1 [K16682]
  Frmd6 (319710): FERM domain-containing protein 6 isoform 2 [K16822]
  Fat4 (329628): protocadherin Fat 4 precursor [K16669]
  Lats2 (50523): serine/threonine-protein kinase LATS2 isoform 1 [K08791; EC 2.7.11.1]
  Stk3 (56274): serine/threonine-protein kinase 3 isoform 1 [K04412]
  Rassf1 (56289): ras association domain-containing protein 1 isoform 1 [K09850]
  Sav1 (64010): protein salvador homolog 1 isoform 1 [K16686]
  Mob1b (68473): MOB kinase activator 1B [K06685]
  Rassf6 (73246): ras association domain-containing protein 6 isoform 1 [K09854]
  Wwtr1 (97064): WW domain-containing transcription regulator protein 1 isoform 2 [K16820]
